Oxidative phosphorylation in Quercus lobata

Class: Energy metabolism. Proteins placed by automatic annotation (unreviewed entries).

Member: cytochrome-c oxidase (EC 7.1.1.9). Genes: QL04p031979 (A0A7N2LED6), QL10p061777 (A0A7N2MTF6)
  4 Fe(II)-[cytochrome c] + O2 + 8 H(+)(in) = 4 Fe(III)-[cytochrome c] + 2 H2O + 4 H(+)(out) [RHEA:11436]
